Organism: Cardamine hirsuta
Source: MapMan bin assignment (PLAZA 5.0)

Genes assigned to this bin (1):
- CARHR133910

MapMan bin: Protein biosynthesis > ribosome biogenesis > rRNA biosynthesis > post-transcriptional rRNA modification > pseudouridylation > rRNA pseudouridine synthase (RsuA)
Identifier: 17.1.1.2.2.2
Parent bin: Protein biosynthesis > ribosome biogenesis > rRNA biosynthesis > post-transcriptional rRNA modification > pseudouridylation
